MapMan bin: Redox homeostasis > thiol-based redox regulation
Species: Eragrostis curvula
Database: MapMan bin assignment (PLAZA 5.0)
Identifier: 10.4
Parent bin: Redox homeostasis
Child terms with annotated genes: Redox homeostasis > thiol-based redox regulation > thioredoxin reductase activities (8); Redox homeostasis > thiol-based redox regulation > peroxiredoxin activities (8); Redox homeostasis > thiol-based redox regulation > thioredoxin activities (38); Redox homeostasis > thiol-based redox regulation > methionine sulfoxide reductase activities (9)

Redox homeostasis > thiol-based redox regulation > thioredoxin reductase activities (8):
EJB05_19732, EJB05_44973, EJB05_20610, EJB05_10745, EJB05_51467, EJB05_45801, EJB05_38624, EJB05_19751

Redox homeostasis > thiol-based redox regulation > peroxiredoxin activities (8):
EJB05_41607, EJB05_10950, EJB05_45847, EJB05_21399, EJB05_17452, EJB05_32295, EJB05_10976, EJB05_17450

Redox homeostasis > thiol-based redox regulation > thioredoxin activities (38):
EJB05_18859, EJB05_36873, EJB05_10498, EJB05_18937, EJB05_06158, EJB05_16692, EJB05_20269, EJB05_31292, EJB05_55702, EJB05_51808, EJB05_33311, EJB05_17995, EJB05_33375, EJB05_41860, EJB05_06810, EJB05_39723, EJB05_14266, EJB05_19192, EJB05_46796, EJB05_03985, EJB05_13543, EJB05_39359, EJB05_36157, EJB05_06162, EJB05_55113,
EJB05_49604, EJB05_15532, EJB05_19190, EJB05_14274, EJB05_55106, EJB05_33073, EJB05_15504, EJB05_17996, EJB05_55296, EJB05_40139, EJB05_49603, EJB05_36051, EJB05_31007

Redox homeostasis > thiol-based redox regulation > methionine sulfoxide reductase activities (9):
EJB05_06548, EJB05_23356, EJB05_35453, EJB05_39038, EJB05_39065, EJB05_39066, EJB05_44210, EJB05_44229, EJB05_46394
